One subsystem of EMBL GEMs Desulfonatronum lacustre DSM 10312, a genome-scale metabolic model of Desulfonatronum lacustre DSM 10312: 3 reactions and 2 genes.
The model file names no subsystems; reactions are grouped by the subsystem or pathway that their identifiers have in BiGG, VMH, KEGG or MetaCyc, so a group may be only a fragment of its pathway.

1. ACP1 FMN, EC 3.1.3.2
   FMN + H2O → Phosphate + Riboflavin  (cytosol)
   Genes: WP_028571328.1

2. GTP cyclohydrolase II
   GTP + 3 H2O → Formate + 2 H+ + Diphosphate + 2 5 Diamino 6 hydroxy 4 5 phosphoribosylamino pyrimidine  (cytosol)

3. Diaminohydroxyphosphoribosylaminopyrimidine deaminase
   H+ + H2O + 2 5 Diamino 6 hydroxy 4 5 phosphoribosylamino pyrimidine → 5-Amino-6-(5'-phosphoribosylamino)uracil + Ammonium  (cytosol)
   Genes: WP_028570986.1

Genes: WP_028571328.1, WP_028570986.1

Subsystem: Riboflavin metabolism